# Peroxisome - Vibrio alginolyticus
KEGG pathway vag04146
Organism: Vibrio alginolyticus (Prokaryotes > Bacteria > other Gammaproteobacteria > Vibrio)
The steps and any description are KEGG's general ones. This genome's genes are matched to them by orthology.
Class: Cellular Processes > Transport and catabolism

Genes:
* N646_0076: isocitrate dehydrogenase [K00031; EC 1.1.1.42]
* N646_1805: aminotransferase, class V [K00830; EC 2.6.1.44, 2.6.1.45, 2.6.1.51]
* N646_4046: putative hydroxymethylglutaryl-CoA lyase [K01640; EC 4.1.3.4]
* N646_4516: hydroxymethylglutaryl-CoA lyase [K01640; EC 4.1.3.4]
* N646_1045: putative long-chain-fatty-acid-CoA ligase [K01897; EC 6.2.1.3]
* N646_2540: putative long-chain-fatty-acid-CoA ligase [K01897; EC 6.2.1.3]
* N646_3023: acyl-CoA synthase [K01897; EC 6.2.1.3]
* N646_4025: putative long-chain-fatty-acid-CoA ligase [K01897; EC 6.2.1.3]
* N646_1993: NADH pyrophosphatase [K03426; EC 3.6.1.22]
* N646_3134: catalase [K03781; EC 1.11.1.6]
* N646_1237: superoxide dismutase, Fe [K04564; EC 1.15.1.1]
* N646_1948: superoxide dismutase, Mn [K04564; EC 1.15.1.1]
* N646_3233: Superoxide dismutase [K04565; EC 1.15.1.1]
